Organism: Agromyces binzhouensis. Proteins placed by automatic annotation (unreviewed entries).

Member: glycerol-3-phosphate dehydrogenase [NAD(P)(+)] (EC 1.1.1.94); glycerol-3-phosphate dehydrogenase (NAD(+)) (EC 1.1.1.8). Genes: gpsA (ESO86_08060, A0A4Q2JMF4)
  sn-glycerol 3-phosphate + NAD(+) = dihydroxyacetone phosphate + NADH + H(+) [RHEA:11092]
  sn-glycerol 3-phosphate + NADP(+) = dihydroxyacetone phosphate + NADPH + H(+) [RHEA:11096]

Pathway: glycerophospholipid metabolism (membrane lipid metabolism) in Agromyces binzhouensis.
